Prostaglandin biosynthesis in Brachypodium distachyon

Class: Lipid metabolism. Proteins placed by automatic annotation (unreviewed entries).

Member: prostaglandin-E synthase (EC 5.3.99.3). Genes: LOC100832419 (I1IWI5)
  prostaglandin H2 = prostaglandin E2 [RHEA:12893]
  prostaglandin H2 = (12S)-hydroxy-(5Z,8E,10E)-heptadecatrienoate + malonaldehyde [RHEA:48644]
